# Cytoskeleton organisation > microfilament network > myosin microfilament-based motor protein activities

Organism: Erigeron canadensis
Source: MapMan bin assignment (PLAZA 5.0)

Cytoskeleton organisation > microfilament network > myosin microfilament-based motor protein activities > class XI myosin (13):
ECA232G3272 ECA233G0752 ECA233G2987 ECA236G1348 ECA236G1597 ECA236G4258 ECA238G0104 ECA240G3437 ECA247G1722 ECA247G2203 ECA248G0139 ECA248G1400 ECA248G3157

Cytoskeleton organisation > microfilament network > myosin microfilament-based motor protein activities > class VIII myosin (4):
- ECA233G0992
- ECA234G0053
- ECA240G4716
- ECA246G4134

Cytoskeleton organisation > microfilament network > myosin microfilament-based motor protein activities > myosin receptor (MyoB) (9):
ECA232G1500, ECA233G0179, ECA234G1132, ECA236G2927, ECA238G2977, ECA246G4088, ECA247G0097, ECA247G2041, ECA248G1828

Cytoskeleton organisation > microfilament network > myosin microfilament-based motor protein activities > myosin adaptor protein (MadA) (5):
ECA236G1130 ECA248G2782 ECA247G2700 ECA247G1310 ECA236G4684

Cytoskeleton organisation > microfilament network > myosin microfilament-based motor protein activities > myosin adaptor protein (MadB) (5):
ECA233G1302, ECA236G3841, ECA240G4788, ECA246G0810, ECA248G0718

Identifier: 20.2.4
Parent bin: Cytoskeleton organisation > microfilament network
Child terms with annotated genes: Cytoskeleton organisation > microfilament network > myosin microfilament-based motor protein activities > class XI myosin (13); Cytoskeleton organisation > microfilament network > myosin microfilament-based motor protein activities > class VIII myosin (4); Cytoskeleton organisation > microfilament network > myosin microfilament-based motor protein activities > myosin receptor (MyoB) (9); Cytoskeleton organisation > microfilament network > myosin microfilament-based motor protein activities > myosin adaptor protein (MadA) (5); Cytoskeleton organisation > microfilament network > myosin microfilament-based motor protein activities > myosin adaptor protein (MadB) (5)
